ABC transporters - Empedobacter stercoris
KEGG pathway este02010
Organism: Empedobacter stercoris (Prokaryotes > Bacteria > Bacteroidota > Empedobacter)
Genes are placed on KEGG's reference pathway by orthology. The organism may not use every step.
Class: Environmental Information Processing > Membrane transport

The ATP-binding cassette (ABC) transporters form one of the largest known protein families, and are widespread in bacteria, archaea, and eukaryotes. They couple ATP hydrolysis to active transport of a wide variety of substrates such as ions, sugars, lipids, sterols, peptides, proteins, and drugs. The structure of a prokaryotic ABC transporter usually consists of three components; typically two integral membrane proteins each having six transmembrane segments, two peripheral proteins that bind and hydrolyze ATP, and a periplasmic (or lipoprotein) substrate-binding protein. Many of the genes for the three components form operons as in fact observed in many bacterial and archaeal genomes. On the other hand, in a typical eukaryotic ABC transporter, the membrane spanning protein and the ATP-binding protein are fused, forming a multi-domain protein with the membrane-spanning domain (MSD) and the nucleotide-binding domain (NBD).

Interactions and regulation (reference wiring, genes placed by orthology):
- Lipopolysaccharide is linked to HNV03_00255 [wzm] (relation type not given).
- Lipoprotein is linked to the complex of HNV03_00325 [lolD] + HNV03_02405 [lolC_E_F]/HNV03_07750 [lolC_E_F] (relation type not given).
- Lipopolysaccharide is linked to the complex of lptB + HNV03_12970 [lptG] + HNV03_09575 [lptF] (relation type not given).
- Phospholipid is linked to the complex of HNV03_13205 [mlaF] + HNV03_13210 [mlaE] + HNV03_08145 [mlaD] (relation type not given).

Genes:
- HNV03_08145: MCE family protein [K02067]
- HNV03_13210: ABC transporter permease [K02066]
- HNV03_13205: ATP-binding cassette domain-containing protein [K02065]
- HNV03_00255: ABC transporter permease [K09690]
- HNV03_02405: ABC transporter permease [K09808]
- HNV03_07750: ABC transporter permease [K09808]
- HNV03_00325: ABC transporter ATP-binding protein [K09810; EC 7.6.2.-]
- HNV03_09575: YjgP/YjgQ family permease [K07091]
- HNV03_12970: YjgP/YjgQ family permease [K11720]
- lptB (HNV03_07740): LPS export ABC transporter ATP-binding protein [K06861; EC 7.5.2.5]
- HNV03_02280: ABC transporter permease [K09811]
- HNV03_08770: ATP-binding cassette domain-containing protein [K09812]
- HNV03_12670: ATP-binding cassette domain-containing protein [K11085; EC 7.5.2.6]
- HNV03_00300: ABC transporter ATP-binding protein [K18889]
- HNV03_01455: ABC transporter ATP-binding protein [K18890]
